Pathway: beta-Lactam resistance - Methyloceanibacter caenitepidi
KEGG pathway mcg01501
Organism: Methyloceanibacter caenitepidi (Prokaryotes > Bacteria > Alphaproteobacteria > Methyloceanibacter)
Derived from the reference map by orthology, which does not show that the pathway is active here.
Only part of this genome's gene assignments is listed here.
Class: Human Diseases > Drug resistance: antimicrobial

The beta-lactam antibiotics are the most widely used group of antibiotics, which exert their effect by interfering with the structural crosslinking of peptidoglycans in bacterial cell walls. Over the past decades, a rapid increase in the number of beta-lactam-resistant clinical isolates is observed. Bacterial resistance to beta-lactam antibiotics can be achieved by any of the following strategies: producing inactivating enzymes called beta-lactamases, altering the beta-lactam targets of penicillin-binding proteins (PBPs), reducing transport of beta-lactams into the periplasmic space via changes in porins, and using the mechanisms for exclusion of beta-lactams by way of efflux pumps. Resistance may result from intrinsic properties of organisms, through gene mutations, and through plasmid- and transposon-specified genes.

Interactions and regulation (reference wiring, genes placed by orthology):
- GL4_1374 [penP] inhibits beta-Lactam antibiotics.
- beta-Lactam antibiotics inhibits GL4_2581 [mrcA], GL4_1623 [mrdA], GL4_1571 [ftsI] and the complex of GL4_1218 [acrA] + GL4_1812 [tolC].
- beta-Lactam antibiotics indirectly activates GL4_0761 [ampG].
- GL4_0761 [ampG] indirectly activates GL4_0040 [nagZ].

Genes:
- GL4_0040: beta-hexosaminidase [K01207; EC 3.2.1.52]
- GL4_1218: probable RND efflux membrane fusion protein [K03585]
- GL4_1571: cell division protein FtsI (penicillin-binding protein 3) [K03587; EC 3.4.16.4]
- GL4_2581: multimodular transpeptidase-transglycosylase [K05366; EC 2.4.99.28, 3.4.16.4]
- GL4_1623: penicillin-binding protein 2 [K05515; EC 3.4.16.4]
- GL4_0761: MFS transporter, PAT family, beta-lactamase induction signal transducer AmpG [K08218]
- GL4_1812: outer membrane protein [K12340]
- GL4_1374: beta-lactamase class A [K17836; EC 3.5.2.6]
